MapMan bin: Chromatin organisation > post-translational histone modification > histone lysine methylation > class-I histone methyltransferase activities > PRC2 histone methylation complex > VRN/FIS/EMF core subcomplexes
Species: Actinidia chinensis
Database: MapMan bin assignment (PLAZA 5.0)
Identifier: 12.3.3.2.1.1
Parent bin: Chromatin organisation > post-translational histone modification > histone lysine methylation > class-I histone methyltransferase activities > PRC2 histone methylation complex
Child terms with annotated genes: Chromatin organisation > post-translational histone modification > histone lysine methylation > class-I histone methyltransferase activities > PRC2 histone methylation complex > VRN/FIS/EMF core subcomplexes > component MSI1 (1); Chromatin organisation > post-translational histone modification > histone lysine methylation > class-I histone methyltransferase activities > PRC2 histone methylation complex > VRN/FIS/EMF core subcomplexes > component FIE (2); Chromatin organisation > post-translational histone modification > histone lysine methylation > class-I histone methyltransferase activities > PRC2 histone methylation complex > VRN/FIS/EMF core subcomplexes > component EMF2/VRN2/FIS2 (2); Chromatin organisation > post-translational histone modification > histone lysine methylation > class-I histone methyltransferase activities > PRC2 histone methylation complex > VRN/FIS/EMF core subcomplexes > catalytic component CLF/SWN/MEA (3)

Chromatin organisation > post-translational histone modification > histone lysine methylation > class-I histone methyltransferase activities > PRC2 histone methylation complex > VRN/FIS/EMF core subcomplexes > component MSI1 (1):
- Actinidia39058

Chromatin organisation > post-translational histone modification > histone lysine methylation > class-I histone methyltransferase activities > PRC2 histone methylation complex > VRN/FIS/EMF core subcomplexes > component FIE (2):
- Actinidia10705
- Actinidia35316

Chromatin organisation > post-translational histone modification > histone lysine methylation > class-I histone methyltransferase activities > PRC2 histone methylation complex > VRN/FIS/EMF core subcomplexes > component EMF2/VRN2/FIS2 (2):
- Actinidia13615
- Actinidia31665

Chromatin organisation > post-translational histone modification > histone lysine methylation > class-I histone methyltransferase activities > PRC2 histone methylation complex > VRN/FIS/EMF core subcomplexes > catalytic component CLF/SWN/MEA (3):
- Actinidia12038
- Actinidia21398
- Actinidia36480
